PHAs Metabolism in Mastigocladopsis repens PCC 10914
Subsystem of EMBL GEMs Mastigocladopsis repens PCC 10914, a genome-scale metabolic model of Mastigocladopsis repens PCC 10914. It holds 6 reactions and 1 gene.
The model file names no subsystems; reactions are grouped by the subsystem or pathway that their identifiers have in BiGG, VMH, KEGG or MetaCyc, so a group may be only a fragment of its pathway.

1. 3 Hydroxyacyl ACPCoA Transacylase
   (R)-3-Hydroxytetradecanoyl-[acyl-carrier protein] + CoA <=> Acyl carrier protein + (R)-3-hydroxytetradecanoyl-coa  (cytosol)

2. 3 Hydroxyacyl ACPCoA Transacylase
   (R)-3-Hydroxyhexanoyl-[acyl-carrier protein] + CoA <=> Acyl carrier protein + (R)-Hydroxyhexanoyl-CoA  (cytosol)

3. 3 Hydroxyacyl ACPCoA Transacylase
   (R)-3-Hydroxyoctanoyl-[acyl-carrier protein] + CoA <=> Acyl carrier protein + (R)-Hydroxyoctanoyl-CoA  (cytosol)

4. 3R  3 Hydroxyacyl CoANADP oxidoreductase, EC 1.1.1.36
   3-Oxooctanoyl-CoA + H+ + NADPH <=> NADP+ + (R)-Hydroxyoctanoyl-CoA  (cytosol)
   Genes: WP_017314368.1

5. 3R  3 Hydroxyacyl CoANADP oxidoreductase, EC 1.1.1.36
   3-Oxohexanoyl-CoA + H+ + NADPH <=> NADP+ + (R)-Hydroxyhexanoyl-CoA  (cytosol)
   Genes: WP_017314368.1

6. 3R  3 Hydroxyacyl CoANADP oxidoreductase, EC 1.1.1.36
   3-Oxotetradecanoyl-CoA + H+ + NADPH <=> NADP+ + (R)-3-hydroxytetradecanoyl-coa  (cytosol)
   Genes: WP_017314368.1